A KEGG organism pathway
Organism: Nocardia sp. CS682 (Prokaryotes > Bacteria > Actinomycetota > Nocardia)
Genes are placed on KEGG's reference pathway by orthology. The organism may not use every step.

Reaction sequence 1:
Step 1: Acetyl-CoA + Oxaloacetate <=> Citrate. Citrate + CoA <=> Acetyl-CoA + H2O + Oxaloacetate (R00351, EC 2.3.3.1, 2.3.3.5). Catalysed by citrate synthase: DMB37_24670, DMB37_24685; 2-methylcitrate synthase: DMB37_10445.
Step 2: Citrate <=> cis-Aconitate. Citrate <=> cis-Aconitate + H2O (R01325, EC 4.2.1.3). Catalysed by aconitate hydratase A / 2-methylisocitrate dehydratase: acnA (DMB37_06560).
Step 3: cis-Aconitate <=> Isocitrate. Isocitrate <=> cis-Aconitate + H2O (R01900, EC 4.2.1.3). Catalysed by aconitate hydratase A / 2-methylisocitrate dehydratase: acnA.
Step 4: Isocitrate => Glyoxylate. Isocitrate <=> Succinate + Glyoxylate (R00479, EC 4.1.3.1). Catalysed by isocitrate/methylisocitrate lyase: DMB37_17990.
Step 5: Acetyl-CoA + Glyoxylate <=> (S)-Malate. (S)-Malate + CoA <=> Acetyl-CoA + H2O + Glyoxylate (R00472, EC 2.3.3.9). Catalysed by malate synthase: DMB37_39595.
Step 6: (S)-Malate <=> Oxaloacetate. (S)-Malate + NAD+ <=> Oxaloacetate + NADH + H+ (R00342, EC 1.1.1.37). Catalysed by malate dehydrogenase: DMB37_07595.

Reaction sequence 2:
Step 1: Propanoyl-CoA => (S)-Methylmalonyl-CoA. ATP + Propanoyl-CoA + HCO3- <=> ADP + Orthophosphate + (S)-Methylmalonyl-CoA (R01859, EC 6.4.1.3). Catalysed by acetyl-CoA/propionyl-CoA/long-chain acyl-CoA carboxylase, biotin carboxylase, biotin carboxyl carrier protein: DMB37_26695; acetyl-CoA/propionyl-CoA carboxylase carboxyl transferase subunit: DMB37_31470; propionyl-CoA/long-chain acyl-CoA carboxylase carboxyl transferase subunit: DMB37_26720.
Step 2: (S)-Methylmalonyl-CoA => (R)-Methylmalonyl-CoA. (R)-Methylmalonyl-CoA <=> (S)-Methylmalonyl-CoA (R02765, EC 5.1.99.1). Catalysed by methylmalonyl-CoA/ethylmalonyl-CoA epimerase: mce (DMB37_27270).
Step 3: (R)-Methylmalonyl-CoA <=> Succinyl-CoA (R00833, EC 5.4.99.2). Catalysed by methylmalonyl-CoA mutase: DMB37_40375, DMB37_40380.

Further reactions:
Acetyl-CoA => Acetoacetyl-CoA. 2 Acetyl-CoA <=> CoA + Acetoacetyl-CoA (R00238, EC 2.3.1.9). Catalysed by acetyl-CoA C-acetyltransferase: DMB37_15160, DMB37_19375, DMB37_19635, DMB37_20630, DMB37_22460, DMB37_23785, DMB37_27275, DMB37_34355, DMB37_34365, DMB37_34680.
(2S)-Ethylmalonyl-CoA <=> (2R)-Ethylmalonyl-CoA (R09979, EC 5.1.99.1). Catalysed by methylmalonyl-CoA/ethylmalonyl-CoA epimerase: mce.
D-Ribulose 1,5-bisphosphate => 2-Phosphoglycolate + 3-Phospho-D-glycerate. D-Ribulose 1,5-bisphosphate + Oxygen <=> 3-Phospho-D-glycerate + 2-Phosphoglycolate (R03140, EC 4.1.1.39). Catalysed by ribulose-bisphosphate carboxylase large chain: rbcL (DMB37_00980); ribulose-bisphosphate carboxylase small chain: DMB37_00985.
2-Phosphoglycolate => Glycolate. 2-Phosphoglycolate + H2O <=> Glycolate + Orthophosphate (R01334, EC 3.1.3.18). Catalysed by phosphoglycolate phosphatase: DMB37_01245, DMB37_09515.
Glycolate + Oxygen <=> Glyoxylate + Hydrogen peroxide (R00475, EC 1.1.3.15). Catalysed by glycolate dehydrogenase FAD-linked subunit: DMB37_26785.
Hydrogen peroxide => Oxygen. 2 Hydrogen peroxide <=> Oxygen + 2 H2O (R00009, EC 1.11.1.6). Catalysed by catalase: DMB37_03105, DMB37_22735.
Glyoxylate + L-Glutamate => 2-Oxoglutarate + Glycine. Glycine + 2-Oxoglutarate <=> Glyoxylate + L-Glutamate (R00372, EC 2.6.1.-). Catalysed by 2-aminoadipate transaminase: DMB37_26515.
Glyoxylate => Glycine. L-Alanine + Glyoxylate <=> Pyruvate + Glycine (R00369, EC 2.6.1.-). Catalysed by 2-aminoadipate transaminase: DMB37_26515.
Glycine => L-Serine. 5,10-Methylenetetrahydrofolate + Glycine + H2O <=> Tetrahydrofolate + L-Serine (R00945, EC 2.1.2.1). Catalysed by glycine hydroxymethyltransferase: DMB37_02115, DMB37_14970.
Glycine => Ammonia. Glycine + Tetrahydrofolate + NAD+ <=> 5,10-Methylenetetrahydrofolate + Ammonia + CO2 + NADH + H+ (R01221, EC 1.4.1.27). Catalysed by glycine cleavage system P protein (glycine dehydrogenase): gcvP (DMB37_39550); dihydrolipoyl dehydrogenase: lpdA (DMB37_18295); glycine cleavage system T protein (aminomethyltransferase): gcvT (DMB37_31905); glycine cleavage system H protein: gcvH (DMB37_39525).
L-Glutamate => L-threo-3-Methylaspartate. L-threo-3-Methylaspartate <=> L-Glutamate (R00262, EC 5.4.99.1). Catalysed by methylaspartate mutase sigma subunit: DMB37_03330; methylaspartate mutase epsilon subunit: DMB37_03315.
Glyoxylate => 2-Hydroxy-3-oxopropanoate. 2 Glyoxylate <=> 2-Hydroxy-3-oxopropanoate + CO2 (R00013, EC 4.1.1.47). Catalysed by tartronate-semialdehyde synthase: gcl (DMB37_37690).
Oxalate => Formate. Oxalate <=> Formate + CO2 (R00522, EC 4.1.1.2). Catalysed by oxalate decarboxylase: DMB37_20760.
2-Oxoglutarate + Glyoxylate => 2-Hydroxy-3-oxoadipate. 2-Hydroxy-3-oxoadipate + CO2 <=> 2-Oxoglutarate + Glyoxylate (R00474, EC 2.2.1.5). Catalysed by multifunctional 2-oxoglutarate metabolism enzyme: kgd (DMB37_14205).
Glycolate => Glyoxylate. Glycolate + Acceptor <=> Glyoxylate + Reduced acceptor (R00476, EC 1.1.99.14). Catalysed by glycolate dehydrogenase FAD-linked subunit: DMB37_26785.
L-Glutamate => L-Glutamine. ATP + L-Glutamate + Ammonia <=> ADP + Orthophosphate + L-Glutamine (R00253, EC 6.3.1.2). Catalysed by glutamine synthetase: DMB37_03290, glnA (DMB37_05740), DMB37_11450, DMB37_30015, DMB37_31715, glnA (DMB37_31805).
Hydroxypyruvate <=> 2-Hydroxy-3-oxopropanoate (R01394, EC 5.3.1.22). Catalysed by hydroxypyruvate isomerase: DMB37_37680.
D-Glycerate <=> 2-Hydroxy-3-oxopropanoate. D-Glycerate + NAD+ <=> 2-Hydroxy-3-oxopropanoate + NADH + H+ (R01745, EC 1.1.1.60). Catalysed by 2-hydroxy-3-oxopropionate reductase: DMB37_37685.
D-Glycerate <=> 2-Hydroxy-3-oxopropanoate. D-Glycerate + NADP+ <=> 2-Hydroxy-3-oxopropanoate + NADPH + H+ (R01747, EC 1.1.1.60). Catalysed by 2-hydroxy-3-oxopropionate reductase: DMB37_37685.
D-Glycerate => 2-Phospho-D-glycerate. D-Glycerate + ATP <=> 2-Phospho-D-glycerate + ADP (R08572, EC 2.7.1.165). Catalysed by glycerate 2-kinase: DMB37_19885, DMB37_37695, DMB37_37715.
Acetate => Acetyl-CoA. ATP + Acetate + CoA <=> AMP + Diphosphate + Acetyl-CoA (R00235, EC 6.2.1.1). Catalysed by acetyl-CoA synthetase: DMB37_10135, acs (DMB37_22915), acs (DMB37_32490).
4-Hydroxy-2-oxoglutarate <=> Pyruvate + Glyoxylate (R00470, EC 4.1.3.42). Catalysed by 2-dehydro-3-deoxyphosphogluconate aldolase / (4S)-4-hydroxy-2-oxoglutarate aldolase: DMB37_33460.
N-Formylderivatives => Formate. Formamide + H2O <=> Formate + Ammonia (R00524, EC 3.5.1.49). Catalysed by formamidase: DMB37_14020.
N-Formylderivatives => Formate. 10-Formyltetrahydrofolate + H2O <=> Formate + Tetrahydrofolate (R00944, EC 3.5.1.10). Catalysed by formyltetrahydrofolate deformylase: purU (DMB37_17820).
meso-Tartaric acid <=> 2-Hydroxy-3-oxosuccinate. meso-Tartaric acid + NAD+ <=> 2-Hydroxy-3-oxosuccinate + NADH + H+ (R02545, EC 1.1.1.93). Catalysed by tartrate dehydrogenase/decarboxylase / D-malate dehydrogenase: DMB37_37725.
(R,R)-Tartaric acid <=> 2-Hydroxy-3-oxosuccinate. (R,R)-Tartaric acid + NAD+ <=> 2-Hydroxy-3-oxosuccinate + NADH + H+ (R06180, EC 1.1.1.93). Catalysed by tartrate dehydrogenase/decarboxylase / D-malate dehydrogenase: DMB37_37725.

The pathway described above: Glyoxylate and dicarboxylate metabolism - Nocardia sp. CS682
KEGG pathway noz00630
Class: Metabolism > Carbohydrate metabolism

Modules complete in this genome:
Glyoxylate cycle (M00012)
Propanoyl-CoA metabolism, propanoyl-CoA => succinyl-CoA (M00741)
Glycine cleavage system (M00621)
